Alternate Carbon Metabolism in Lysobacter antibioticus ATCC 29479
Subsystem of EMBL GEMs Lysobacter antibioticus ATCC 29479, a genome-scale metabolic model of Lysobacter antibioticus ATCC 29479. It holds 71 reactions and 59 genes.
The model file names no subsystems; reactions are grouped by the subsystem or pathway that their identifiers have in BiGG, VMH, KEGG or MetaCyc, so a group may be only a fragment of its pathway.

- 5-Dehydro-D-gluconate + H+ + NADPH ⇌ D-Gluconate + NADP+ in the cytosol. 5-dehydro-D-gluconate reductase (EC 1.1.1.69), encoded by WP_057971306.1.
- D-Ribulose 5-phosphate ⇌ D-Arabinose 5-phosphate in the cytosol. Arabinose-5-phosphate isomerase (EC 5.3.1.13), encoded by WP_057917246.1.
- ATP + CoA + Propionate (n-C3:0) → ADP + Phosphate + Propanoyl-CoA in the cytosol. Acetate-CoA ligase (ADP-forming) (EC 6.2.1.13), encoded by WP_057972038.1 or WP_057972059.1.
- H2O + Oxaloacetate + Propanoyl-CoA → 2-Methylcitrate + CoA + H+ in the cytosol. 2-methylcitrate synthase (EC 2.3.3.5), encoded by WP_057972057.1.
- 2-Methylcitrate → Cis-2-Methylaconitate + H2O in the cytosol. 2-methylcitrate dehydratase (EC 4.2.1.79), encoded by WP_057918868.1.
- Cis-2-Methylaconitate + H2O ⇌ Methylisocitrate in the cytosol. 2-methylisocitrate dehydratase (EC 4.2.1.99), encoded by WP_057971293.1 or WP_057971294.1.
- Methylisocitrate ⇌ Pyruvate + Succinate in the cytosol. Methylisocitrate lyase (EC 4.1.3.30), encoded by WP_057918882.1 or WP_057972746.1.
- 2-Dehydro-3-deoxy-D-galactonate 6-phosphate ⇌ Glyceraldehyde 3-phosphate + Pyruvate in the cytosol. 2-dehydro-3-deoxy-6-phosphogalactonate aldolase (EC 4.1.2.55), encoded by WP_057971830.1 or WP_057971833.1.
- 2-Oxobutanoate + CoA + Ferredoxin (oxidized form 4:2) ⇌ CO2 + H+ + Propanoyl-CoA + Ferredoxin (reduced form 4:2) in the cytosol. Pyruvate synthase, no gene assigned.
- Butanal + H2O + Ferredoxin (oxidized form 4:2) ⇌ Butyrate (n-C4:0) + 3 H+ + Ferredoxin (reduced form 4:2) in the cytosol. Butyraldehyde:ferredoxin oxidoreductase, no gene assigned.
- (S)-3-Methyl-2-oxopentanoate + CoA + Ferredoxin (oxidized form 4:2) ⇌ CO2 + H+ + 2-Methylbutanoyl-CoA + Ferredoxin (reduced form 4:2) in the cytosol. 3-methyl-2-oxopentanoate dehydrogenase (ferredoxin), no gene assigned.
- N-acetylmuramate 6-phosphate + H2O → N-Acetyl-D-glucosamine 6-phosphate + D-Lactate in the cytosol. N-acetylmuramate 6-phosphate hydrolase (EC 4.2.1.126), no gene assigned.
- N-Acetyl-D-glucosamine 6-phosphate + H2O → Acetate + D-Glucosamine 6-phosphate in the cytosol. N-acetylglucosamine-6-phosphate deacetylase (EC 3.5.1.25), encoded by WP_057970637.1 or WP_057970690.1.
- Adenosine + H2O → Adenine + D-Ribose in the cytosol. Adenosine hydrolase (EC 3.2.2.8), encoded by WP_057972463.1.
- ATP + D-Ribose → ADP + H+ + Alpha-D-Ribose 5-phosphate in the cytosol. Ribokinase (EC 2.7.1.15), encoded by WP_057917153.1 or WP_057970914.1 or WP_057972602.1.
- D-Glyceraldehyde + H+ + NADH ⇌ Glycerol + NAD+ in the cytosol. Alcohol dehydrogenase (glycerol) (EC 1.1.1.72), encoded by WP_057971645.1.
- ATP + Glycerol → ADP + Glycerol 3-phosphate + H+ in the cytosol. Glycerol kinase (EC 2.7.1.30), encoded by WP_057919124.1.
- Glycerol 3-phosphate + NADP+ ⇌ Dihydroxyacetone phosphate + H+ + NADPH in the cytosol. Glycerol-3-phosphate dehydrogenase (NADP) (EC 1.1.1.94), encoded by WP_057919436.1.
- Dihydroxyacetone phosphate + H2O → Dihydroxyacetone + Phosphate in the cytosol. Alkaline phosphatase (EC 3.1.3.2), encoded by WP_057970844.1.
- Dihydroxyacetone + Phosphoenolpyruvate → Dihydroxyacetone phosphate + Pyruvate in the cytosol. Dihydroxyacetone phosphotransferase (EC 2.7.1.121), no gene assigned.
- Butanal + H2O + NAD+ → Butyrate (n-C4:0) + 2 H+ + NADH in the cytosol. Aldehyde dehydrogenase (butanal, NAD), encoded by WP_057970564.1.
- D Arabinose ⇌ D-Ribulose in the cytosol. L-fucose isomerase (EC 5.3.1.3), encoded by WP_057971124.1.
- L-Arabinose ⇌ L-Ribulose in the cytosol. L-arabinose isomerase (EC 5.3.1.4), no gene assigned.
- ATP + L-Ribulose → ADP + H+ + L-Ribulose 5-phosphate in the cytosol. L-ribulokinase (L-ribulose) (EC 2.7.1.16), no gene assigned.
- L-Ribulose 5-phosphate ⇌ D-Xylulose 5-phosphate in the cytosol. L-ribulose-phosphate 4-epimerase (EC 5.1.3.4), encoded by WP_057971708.1.
- H2O + Cyclic diguanosine monophosphate → H+ + 5-Phosphoguanylyl(3->5)guanosine in the cytosol. 3,5-cyclic-nucleotide phosphodiesterase, encoded by WP_031372280.1 or WP_057917411.1 or WP_057919204.1 or WP_057972476.1 or WP_057973172.1 or WP_082638748.1.
- Cytidine + H2O → Cytosine + D-Ribose in the cytosol. Cytidine hydrolase (EC 3.2.2.8), encoded by WP_057972463.1.
- 2-Dehydro-3-deoxy-D-gluconate + ATP → 2-Dehydro-3-deoxy-D-gluconate 6-phosphate + ADP + H+ in the cytosol. 2-dehydro-3-deoxygluconokinase (EC 2.7.1.45), encoded by WP_057971873.1.
- 2,4-Dihydroxyhept-2-enedioate → Pyruvate + Succinic semialdehyde in the cytosol. 2,4-dihydroxyhept-2-ene-1,7-dioic acid aldolase (EC 4.1.2.52), no gene assigned.
- ATP + Deoxyribose → 2-Deoxy-D-ribose 5-phosphate + ADP + H+ in the cytosol. Deoxyribokinase (EC 2.7.1.15), encoded by WP_057970914.1.
- 2-Deoxy-D-ribose 5-phosphate → Acetaldehyde + Glyceraldehyde 3-phosphate in the cytosol. Deoxyribose-phosphate aldolase (EC 4.1.2.4), no gene assigned.
- Acetaldehyde + H2O + NAD+ → Acetate + 2 H+ + NADH in the cytosol. Aldehyde dehydrogenase (acetaldehyde, NAD) (EC 1.2.1.5), encoded by WP_031373777.1 or WP_057970564.1 or (WP_031373777.1 and WP_057971840.1).
- D-tartrate → H2O + Oxaloacetate in the cytosol. D(-)-tartrate dehydratase (EC 4.2.1.81), encoded by WP_031371154.1.
- Butanoyl-CoA + FAD + H2O + NAD+ → Acetoacetyl-CoA + FADH2 + H+ + NADH in the cytosol. Fatty acid oxidation (Butanoyl-CoA ), encoded by WP_057918608.1 and WP_057972538.1.
- ATP + D-Fructose 1-phosphate → ADP + D-Fructose 1,6-bisphosphate + H+ in the cytosol. Fructose-1-phosphate kinase (EC 2.7.1.56), no gene assigned.
- D-Galactonate → 2-Dehydro-3-deoxy-D-galactonate + H2O in the cytosol. Galactonate dehydratase (EC 4.2.1.6), encoded by WP_057971829.1 or WP_057971833.1.
- 2-Dehydro-3-deoxy-D-galactonate + ATP → 2-Dehydro-3-deoxy-D-galactonate 6-phosphate + ADP + H+ in the cytosol. 2-dehydro-3-deoxygalactonokinase (EC 2.7.1.58), encoded by WP_082638632.1.
- H2O + Melibiose → D-Galactose + D-Glucose in the cytosol. A-galactosidase (melibiose) (EC 3.2.1.22), encoded by WP_057970686.1.
- ATP + D-Galactose ⇌ ADP + Alpha-D-Galactose 1-phosphate + H+ in the cytosol. Galactokinase (EC 2.7.1.6), no gene assigned.
- Alpha-D-Galactose 1-phosphate + UDPglucose ⇌ D-Glucose 1-phosphate + UDPgalactose in the cytosol. UDPglucose--hexose-1-phosphate uridylyltransferase (EC 2.7.7.12), no gene assigned.
- D-Glucose 1-phosphate ⇌ D-Glucose 6-phosphate in the cytosol. Phosphoglucomutase (EC 5.4.2.5), encoded by WP_057970640.1 or WP_057973150.1.
- UDPglucose ⇌ UDPgalactose in the cytosol. UDPglucose 4-epimerase (EC 5.1.3.2), encoded by WP_057970685.1 or WP_057971860.1 or WP_057972365.1 or WP_057972541.1.
- ATP + D-Mannose → ADP + H+ + D-Mannose 6-phosphate in the cytosol. Hexokinase (D-mannose:ATP) (EC 2.7.1.7), no gene assigned.
- D-Mannose 6-phosphate ⇌ D-Fructose 6-phosphate in the cytosol. Mannose-6-phosphate isomerase (EC 5.3.1.8), no gene assigned.
- D-Mannose 1-phosphate ⇌ D-Mannose 6-phosphate in the cytosol. Phosphomannomutase (EC 5.4.2.8), encoded by WP_082638827.1.
- H+ + Hydroxypyruvate + NADH → (R)-Glycerate + NAD+ in the cytosol. Hydroxypyruvate reductase (NADH) (EC 1.1.1.81), encoded by WP_057918263.1 or WP_057970894.1.
- 2-Hydroxy-3-oxopropanoate + H+ + NADH ⇌ (R)-Glycerate + NAD+ in the cytosol. Tartronate semialdehyde reductase (EC 1.1.1.60), encoded by WP_057972592.1.
- H+ + Hydroxypyruvate + NADPH → (R)-Glycerate + NADP+ in the cytosol. Hydroxypyruvate reductase (NADPH) (EC 1.1.1.81), encoded by WP_057918263.1.
- 5-Dehydro-D-gluconate + H+ + NADH ⇌ L-Idonate + NAD+ in the cytosol. L-idonate 5-dehydrogenase (EC 1.1.1.366), no gene assigned.
- Myo-Inositol + NADP+ ⇌ H+ + NADPH + 2-Inosose in the cytosol. Ketoinositol reductase, encoded by WP_057916624.1.
- H2O + Lactose → D-Galactose + D-Glucose in the periplasm. B-galactosidase (EC 3.2.1.23), encoded by WP_082638915.1.
- H2O + L-Lactaldehyde + NAD+ → 2 H+ + L-Lactate + NADH in the cytosol. Lactaldehyde dehydrogenase (EC 1.2.1.22), encoded by WP_057970564.1 or WP_057971645.1.
- H+ + L-Lactaldehyde + NADH ⇌ (S)-Propane-1,2-diol + NAD+ in the cytosol. Lacaldehyde reductase (S-propane-1,2-diol forming) (EC 1.1.1.77), no gene assigned.
- D-Malate + NAD+ → CO2 + NADH + Pyruvate in the cytosol. Malate decarboxylating oxidoreductase (decarboxylating) (EC 1.1.1.83), no gene assigned.
- H2O + Maltoheptaose → D-Glucose + Maltohexaose in the cytosol. Maltodextrin glucosidase (maltoheptaose) (EC 3.2.1.20), encoded by WP_057970686.1 or WP_082639066.1.
- H2O + Maltohexaose → D-Glucose + Maltopentaose in the cytosol. Maltodextrin glucosidase (maltohexaose) (EC 3.2.1.20), encoded by WP_057970686.1 or WP_082639066.1.
- H2O + Maltopentaose → D-Glucose + Maltotetraose in the cytosol. Maltodextrin glucosidase (maltopentaose) (EC 3.2.1.74), encoded by WP_057970686.1 or WP_082639066.1.
- H2O + Maltotetraose → D-Glucose + Maltotriose in the cytosol. Maltodextrin glucosidase (maltotetraose), encoded by WP_057970686.1 or WP_082639066.1.
- H2O + Maltotriose → D-Glucose + Maltose in the cytosol. Maltodextrin glucosidase (maltotriose) (EC 3.2.1.20), encoded by WP_057970686.1 or WP_082639066.1.
- 2-Phosphoglycolate + H2O → Glycolate + Phosphate in the cytosol. Phosphoglycolate phosphatase (EC 3.1.3.18), encoded by WP_057918477.1 or WP_057920184.1 or WP_057970640.1.
- Glycolate + Ubiquinone-8 → Glyoxylate + Ubiquinol-8 in the cytosol. Glycolate oxidase, no gene assigned.
- H2O + Sucrose → D-Fructose + D-Glucose in the cytosol. Sucrose hydrolyzing enzyme (EC 3.2.1.48), encoded by WP_082639066.1.
- ATP + D-Fructose → ADP + D-Fructose 6-phosphate + H+ in the cytosol. Hexokinase (D-fructose:ATP) (EC 2.7.1.4), encoded by WP_057916324.1.
- H2O + Alpha,alpha'-Trehalose 6-phosphate → D-Glucose 6-phosphate + D-Glucose in the cytosol. Trehalose-6-phosphate hydrolase (EC 3.2.1.93), encoded by WP_082639066.1.
- H2O + Uridine → D-Ribose + Uracil in the cytosol. Uridine hydrolase (EC 3.2.2.3), encoded by WP_057972463.1.
- Formyl-CoA + Oxalate ⇌ Formate + Oxalyl-CoA in the cytosol. Formyl-CoA Transferase (EC 2.8.3.16), encoded by WP_057972891.1.
- H+ + Oxalyl-CoA → CO2 + Formyl-CoA in the cytosol. Oxalyl-CoA decarboxylase (EC 4.1.1.8), no gene assigned.
- Gamma-glutamyl-gamma-butyraldehyde + H2O + NADP+ ⇌ Gamma-glutamyl-gamma aminobutyric acid + 2 H+ + NADPH in the cytosol. Gamma-glutamyl-gamma aminobutyric acid dehydrogenase (EC 1.2.1.-), encoded by WP_057970564.1.
- Gamma-glutamyl-gamma aminobutyric acid + H2O → 4-Aminobutanoate + L-Glutamate in the cytosol. Gamma-glutamyl-gamma-aminobutyric acid hydrolase (EC 3.5.1.94), encoded by WP_057970453.1.
- ATP + L-Glutamate + Putrescine → ADP + Gamma-glutamyl-putrescine + H+ + Phosphate in the cytosol. Gamma glutamyl putrescine synthase (EC 6.3.1.11), no gene assigned.
- Gamma-glutamyl-putrescine + H2O + O2 → Gamma-glutamyl-gamma-butyraldehyde + Hydrogen peroxide + Ammonium in the cytosol. Gamma glutamyl putrescine oxidase, encoded by WP_057971762.1.

Genes: WP_057971306.1, WP_057917246.1, WP_057972038.1, WP_057972059.1, WP_057972463.1, WP_057970637.1, WP_057970690.1, WP_057971645.1, WP_031373777.1, WP_057970564.1, WP_057971840.1, WP_057970844.1, WP_057971124.1, WP_031372280.1, WP_057917411.1, WP_057919204.1, WP_057972476.1, WP_057973172.1, WP_082638748.1, WP_082638632.1, WP_057971873.1, WP_057971830.1, WP_057971833.1, WP_057970914.1, WP_031371154.1, WP_057918608.1, WP_057972538.1, WP_057972891.1, WP_057919436.1, WP_057971829.1, WP_057970686.1, WP_057970453.1, WP_057971762.1, WP_057919124.1, WP_057916324.1, WP_057918263.1, WP_057970894.1, WP_057916624.1, WP_082638915.1, WP_057918868.1, WP_057918882.1, WP_057972746.1, WP_057972057.1, WP_057971293.1, WP_057971294.1, WP_082639066.1, WP_057918477.1, WP_057920184.1, WP_057970640.1, WP_057973150.1, WP_082638827.1, WP_057917153.1, WP_057972602.1, WP_057971708.1, WP_057972592.1, WP_057970685.1, WP_057971860.1, WP_057972365.1, WP_057972541.1